fructose 2,6-bisphosphate biosynthesis

Organism: Rosa chinensis
Source: RchinensisCyc enzyme list, placed on PMN pathways by enzyme name (computationally predicted pathway/genome database)

Identifier: PWY66-423
Pathway class: Metabolic Regulator Biosynthesis
Evidence in the reference record: computational

Summary (from the reference record of this pathway):
General Background Fructose-2,6-bisphosphate is a potent allosteric regulator with dual simultaneous functions. It is an activator of phosphofructokinase and an inhibitor of fructose-1,6-bisphosphatase, the key rate-limiting enzymes of glycolysis and gluconeogenesis, respectively [PMID 1657152, 8393580, 7574501]. In plants β-D-fructose 2,6-bisphosphate is a key regulator of primary carbohydrate metabolism in photosynthetic tissues [PMID 10899575]. An increased concentration of intracellular β-D-fructose 2,6-bisphosphate increases glycolytic flux, while at low concentrations of the metabolite, there is a net increase in gluconeogenic flux [PMID 12379646]. The metabolic role of β-D-fructose 2,6-bisphosphate has great potential for therapeutic intervention in type II diabetes [PMID 11165514]. About this Pathway Mammals and plants have bifunctional 6-phosphofructo-2-kinase/fructose-2,6-bisphosphatases (PFK/FBPases) that catalyze both the synthesis and degradation of β-D-fructose 2,6-bisphosphate due to two independent catalytic domains in a single polypeptide chain. The kinase domain is localized within the amino-terminal part of the enzyme, and the bisphosphatase domain is in the carboxy-terminal region [PMID 16839880].TIGAR, a novel p53-inducible protein, only catalyzes the dephosphorylation of β-D-fructose 2,6-bisphosphate. In fungi two different enzymes catalyze the two functions. It has been suggested that the primary role of the enzyme is protection against oxidative stress [PMID 16839880]. It increases flux through gluconeogenesis, which increases the isomerization of β-D-fructofuranose 6-phosphate to D-glucopyranose 6-phosphate. The latter metabolite is diverted into the pentose phosphate pathway resulting in the generation of NADPH required for glutathione-peroxide redox reactions and glutathione-glutaredoxin redox reactions and production of glutathione, an important anti-oxidant.

Reactions in order:
1. H2O + β-D-fructose 2,6-bisphosphate => phosphate + β-D-fructofuranose 6-phosphate (EC 3.1.3.46; 3.1.3.46-RXN)
   enzyme: fructose-2,6-bisphosphatase, encoded by RcHm_v2.0_Chr2g0176401, RcHm_v2.0_Chr5g0070401, RcHm_v2.0_Chr7g0196931, RcHm_v2.0_Chr7g0196941
   follows step 2
2. β-D-fructofuranose 6-phosphate + ATP => H+ + β-D-fructose 2,6-bisphosphate + ADP (EC 2.7.1.105; 6-PHOSPHOFRUCTO-2-KINASE-RXN)
   enzyme: fructose-6P, 2 kinase, encoded by RcHm_v2.0_Chr2g0176401, RcHm_v2.0_Chr5g0070401, RcHm_v2.0_Chr7g0196931, RcHm_v2.0_Chr7g0196941

Genes (4): RcHm_v2.0_Chr2g0176401, RcHm_v2.0_Chr5g0070401, RcHm_v2.0_Chr7g0196931, RcHm_v2.0_Chr7g0196941
